# Amino sugar and nucleotide sugar metabolism - Halomonas huangheensis
KEGG pathway hhu00520
Organism: Halomonas huangheensis (Prokaryotes > Bacteria > other Gammaproteobacteria > Halomonas)
Genes are placed on KEGG's reference pathway by orthology. The organism may not use every step.
Class: Metabolism > Glycan biosynthesis and metabolism

## UDP-MurNAc biosynthesis, Fru-6P => UDP-MurNAc (module M00995, complete in this genome)
1. D-Fructose 6-phosphate => D-Glucosamine 6-phosphate. L-Glutamine + D-Fructose 6-phosphate <=> L-Glutamate + D-Glucosamine 6-phosphate (R00768, EC 2.6.1.16). Catalysed by glutamine---fructose-6-phosphate transaminase (isomerizing): AR456_05810, AR456_20550.
2. D-Glucosamine 6-phosphate <=> alpha-D-Glucosamine 1-phosphate. alpha-D-Glucosamine 1-phosphate <=> D-Glucosamine 6-phosphate (R02060, EC 5.4.2.10). Catalysed by phosphoglucosamine mutase: glmM (AR456_01240).
3. alpha-D-Glucosamine 1-phosphate => N-Acetyl-alpha-D-glucosamine 1-phosphate. Acetyl-CoA + alpha-D-Glucosamine 1-phosphate <=> CoA + N-Acetyl-alpha-D-glucosamine 1-phosphate (R05332, EC 2.3.1.157). Catalysed by bifunctional UDP-N-acetylglucosamine pyrophosphorylase / glucosamine-1-phosphate N-acetyltransferase: glmU (AR456_20555).
4. N-Acetyl-alpha-D-glucosamine 1-phosphate => UDP-N-acetyl-alpha-D-glucosamine. UTP + N-Acetyl-alpha-D-glucosamine 1-phosphate <=> Diphosphate + UDP-N-acetyl-alpha-D-glucosamine (R00416, EC 2.7.7.23). Catalysed by bifunctional UDP-N-acetylglucosamine pyrophosphorylase / glucosamine-1-phosphate N-acetyltransferase: glmU.
5. UDP-N-acetyl-alpha-D-glucosamine => UDP-N-acetyl-3-(1-carboxyvinyl)-D-glucosamine. Phosphoenolpyruvate + UDP-N-acetyl-alpha-D-glucosamine <=> UDP-N-acetyl-3-(1-carboxyvinyl)-D-glucosamine + Orthophosphate (R00660, EC 2.5.1.7). Catalysed by UDP-N-acetylglucosamine 1-carboxyvinyltransferase: AR456_07355.
6. UDP-N-acetyl-3-(1-carboxyvinyl)-D-glucosamine => UDP-N-acetylmuramate. UDP-N-acetylmuramate + NAD+ <=> UDP-N-acetyl-3-(1-carboxyvinyl)-D-glucosamine + NADH + H+ (R03191, EC 1.3.1.98). Catalysed by UDP-N-acetylmuramate dehydrogenase: AR456_07605. Alternatively: UDP-N-acetylmuramate + NADP+ <=> UDP-N-acetyl-3-(1-carboxyvinyl)-D-glucosamine + NADPH + H+ (R03192, EC 1.3.1.98). Catalysed by UDP-N-acetylmuramate dehydrogenase: AR456_07605.

## UDP-MurNAc biosynthesis, anhMurNAc => UDP-MurNAc (module M00996, complete in this genome)
1. 1,6-Anhydro-N-acetyl-beta-muramate => N-Acetylmuramic acid 6-phosphate. ATP + 1,6-Anhydro-N-acetyl-beta-muramate + H2O <=> ADP + N-Acetylmuramic acid 6-phosphate (R12755, EC 2.7.1.170). Catalysed by anhydro-N-acetylmuramic acid kinase: AR456_19160.
2. N-Acetylmuramic acid 6-phosphate => N-Acetylmuramate. N-Acetylmuramic acid 6-phosphate + H2O <=> N-Acetylmuramate + Orthophosphate (R11785, EC 3.1.3.105). Catalysed by N-acetyl-D-muramate 6-phosphate phosphatase: AR456_10275.
3. N-Acetylmuramate => N-Acetylmuramic acid alpha-1-phosphate. N-Acetylmuramate + ATP <=> N-Acetylmuramic acid alpha-1-phosphate + ADP (R11024, EC 2.7.1.221). Catalysed by N-acetylmuramate 1-kinase: AR456_04420.
4. N-Acetylmuramic acid alpha-1-phosphate => UDP-N-acetylmuramate. N-Acetylmuramic acid alpha-1-phosphate + UTP <=> UDP-N-acetylmuramate + Diphosphate (R11025, EC 2.7.7.99). Catalysed by N-acetyl-alpha-D-muramate 1-phosphate uridylyltransferase: AR456_04415.

## UDP-Glc biosynthesis, Glc => UDP-Glc (module M00549, complete in this genome)
1. alpha-D-Glucose => alpha-D-Glucose 6-phosphate. ATP + alpha-D-Glucose <=> ADP + alpha-D-Glucose 6-phosphate (R01786, EC 2.7.1.2). Catalysed by glucokinase: AR456_04490.
2. alpha-D-Glucose 6-phosphate <=> D-Glucose 1-phosphate. D-Glucose 1-phosphate <=> alpha-D-Glucose 6-phosphate (R00959, EC 5.4.2.2). Catalysed by phosphoglucomutase: AR456_16605; phosphomannomutase / phosphoglucomutase: AR456_02620.
3. D-Glucose 1-phosphate <=> UDP-glucose. UTP + D-Glucose 1-phosphate <=> Diphosphate + UDP-glucose (R00289, EC 2.7.7.9). Catalysed by UTP--glucose-1-phosphate uridylyltransferase: AR456_10265.

## UDP-GlcA/GalA biosynthesis, UDP-Glc => UDP-GlcA => UDP-GalA (module M00999, complete in this genome)
1. UDP-glucose => UDP-glucuronate. UDP-glucose + H2O + 2 NAD+ <=> UDP-glucuronate + 2 NADH + 2 H+ (R00286, EC 1.1.1.22). Catalysed by UDPglucose 6-dehydrogenase: AR456_11340, AR456_14295, AR456_10260.
2. UDP-glucuronate <=> UDP-D-galacturonate (R01385, EC 5.1.3.6). Catalysed by UDP-glucuronate 4-epimerase: AR456_11345, AR456_10835.

## Further reactions
- D-Mannose 6-phosphate <=> D-Mannose 1-phosphate (R01818, EC 5.4.2.8). Catalysed by phosphomannomutase / phosphoglucomutase: AR456_02620.
- UDP-N-acetyl-alpha-D-glucosamine <=> UDP-N-acetyl-D-mannosamine (R00420, EC 5.1.3.14). Catalysed by UDP-N-acetylglucosamine 2-epimerase (non-hydrolysing): AR456_11445.
- N-Acetyl-D-glucosamine 6-phosphate => D-Glucosamine 6-phosphate. N-Acetyl-D-glucosamine 6-phosphate + H2O <=> D-Glucosamine 6-phosphate + Acetate (R02059, EC 3.5.1.25). Catalysed by N-acetylglucosamine-6-phosphate deacetylase: AR456_05805.
- N-Acetyl-D-glucosamine => N-Acetyl-D-glucosamine 6-phosphate. Protein N(pi)-phospho-L-histidine + N-Acetyl-D-glucosamine <=> Protein histidine + N-Acetyl-D-glucosamine 6-phosphate (R05199, EC 2.7.1.193). Catalysed by N-acetylglucosamine PTS system EIICBA or EIICB component: AR456_05820.
- N-Acetyl-D-glucosamine => N-Acetyl-alpha-D-glucosamine 1-phosphate. N-Acetyl-D-glucosamine + ATP <=> N-Acetyl-alpha-D-glucosamine 1-phosphate + ADP (R08968, EC 2.7.1.162, 2.7.1.-). Catalysed by N-acetylmuramate 1-kinase: AR456_04420.
- Chitobiose => N-Acetyl-D-glucosamine. Chitobiose + H2O <=> 2 N-Acetyl-D-glucosamine (R00022, EC 3.2.1.52). Catalysed by beta-N-acetylhexosaminidase: AR456_11155.
- alpha-D-Glucose 6-phosphate <=> beta-D-Fructose 6-phosphate (R02740, EC 5.3.1.9). Catalysed by glucose-6-phosphate isomerase: AR456_05095, pgi (AR456_00990), AR456_16600.
- alpha-D-Glucose 6-phosphate <=> D-Fructose 6-phosphate (R13199, EC 5.3.1.9). Catalysed by glucose-6-phosphate isomerase: AR456_05095, pgi, AR456_16600.
- D-Fructose => D-Fructose 6-phosphate. ATP + D-Fructose <=> ADP + D-Fructose 6-phosphate (R00760, EC 2.7.1.4). Catalysed by fructokinase: AR456_04480.

## Other genes on the map
- AR456_11440: UDP-N-acetyl-D-mannosaminuronic acid dehydrogenase [K02472; EC 1.1.1.336]
- AR456_02920: NAD(P)H-flavin reductase [K00523; EC 1.17.1.1]

## Modules complete in this genome
- UDP-Glc biosynthesis, Glc => UDP-Glc (M00549)
- UDP-GlcNAc biosynthesis, prokaryotes, Fru-6P => UDP-GlcNAc (M00909)
- UDP-MurNAc biosynthesis, Fru-6P => UDP-MurNAc (M00995)
- UDP-GlcA/GalA biosynthesis, UDP-Glc => UDP-GlcA => UDP-GalA (M00999)
- UDP-MurNAc biosynthesis, anhMurNAc => UDP-MurNAc (M00996)
